Organism: Hirsutella minnesotensis 3608. Proteins placed by automatic annotation (unreviewed entries).

Member: galactokinase (EC 2.7.1.6). Genes: HIM_07306 (A0A0F7ZYY9)
  alpha-D-galactose + ATP = alpha-D-galactose 1-phosphate + ADP + H(+) [RHEA:13553]

Pathway: galactose metabolism (carbohydrate metabolism) in Hirsutella minnesotensis 3608.
